Isopentenyl diphosphate biosynthesis via DXP pathway in Psittacicella hinzii

Class: Isoprenoid biosynthesis. Proteins placed by automatic annotation (unreviewed entries).

Sub-pathway: isopentenyl diphosphate from 1-deoxy-D-xylulose 5-phosphate
Step 1 of 6: 1-deoxy-D-xylulose-5-phosphate reductoisomerase (EC 1.1.1.267). Genes: dxr (CKF54_02970, A0A3A1YB62), dxr (CKF58_06185, A0A3A1YG55)
  2-C-methyl-D-erythritol 4-phosphate + NADP(+) = 1-deoxy-D-xylulose 5-phosphate + NADPH + H(+) [RHEA:13717]
Step 2 of 6: 2-C-methyl-D-erythritol 4-phosphate cytidylyltransferase (EC 2.7.7.60). Genes: ispD (CKF54_04020, A0A3A1Y6M5), ispD (CKF58_00110, A0A3A1YTG9)
  2-C-methyl-D-erythritol 4-phosphate + CTP + H(+) = 4-CDP-2-C-methyl-D-erythritol + diphosphate [RHEA:13429]
Step 3 of 6: 4-(cytidine 5'-diphospho)-2-C-methyl-D-erythritol kinase (EC 2.7.1.148). Genes: ispE (CKF58_07190, A0A3A1YBI1)
  4-CDP-2-C-methyl-D-erythritol + ATP = 4-CDP-2-C-methyl-D-erythritol 2-phosphate + ADP + H(+) [RHEA:18437]
Step 4 of 6: 2-C-methyl-D-erythritol 2,4-cyclodiphosphate synthase (EC 4.6.1.12). Genes: ispF (CKF54_01740, A0A3A1YAC5), ispF (CKF58_04655, A0A3A1YNG5)
  4-CDP-2-C-methyl-D-erythritol 2-phosphate = 2-C-methyl-D-erythritol 2,4-cyclic diphosphate + CMP [RHEA:23864]
Step 5 of 6: (E)-4-hydroxy-3-methylbut-2-enyl-diphosphate synthase (flavodoxin) (EC 1.17.7.3). Genes: ispG (CKF54_00790, A0A3A1YAQ2), ispG (CKF58_03085, A0A3A1YLD4)
  (2E)-4-hydroxy-3-methylbut-2-enyl diphosphate + oxidized [flavodoxin] + H2O + 2 H(+) = 2-C-methyl-D-erythritol 2,4-cyclic diphosphate + reduced [flavodoxin] [RHEA:43604]
Step 6 of 6: 4-hydroxy-3-methylbut-2-enyl diphosphate reductase (EC 1.17.7.4). Genes: ispH (CKF54_01980, A0A3A1Y8E2), ispH (CKF58_07225, A0A3A1YG46)
  dimethylallyl diphosphate + 2 oxidized [2Fe-2S]-[ferredoxin] + H2O = (2E)-4-hydroxy-3-methylbut-2-enyl diphosphate + 2 reduced [2Fe-2S]-[ferredoxin] + 2 H(+) [RHEA:24825]
  isopentenyl diphosphate + 2 oxidized [2Fe-2S]-[ferredoxin] + H2O = (2E)-4-hydroxy-3-methylbut-2-enyl diphosphate + 2 reduced [2Fe-2S]-[ferredoxin] + 2 H(+) [RHEA:24488]
